Organism: Marchantia polymorpha
Source: MapMan bin assignment (MapMan store resource 538)

Genes assigned to this bin (1):
- mapoly0028s0104

MapMan bin: Chromatin organisation > nucleosome remodeling > INO80 chromatin remodeling complex > component IES6
Identifier: 12.4.3.4
Parent bin: Chromatin organisation > nucleosome remodeling > INO80 chromatin remodeling complex
